Sulfate assimilation in Gloeophyllum trabeum ATCC 11539

Class: Sulfur metabolism. Proteins placed by automatic annotation (unreviewed entries).

Member: adenylyl-sulfate kinase (EC 2.7.1.25); sulfate adenylyltransferase (EC 2.7.7.4). Genes: MET3 (GLOTRDRAFT_110500, S7RRL0)
  adenosine 5'-phosphosulfate + ATP = 3'-phosphoadenylyl sulfate + ADP + H(+) [RHEA:24152]
  sulfate + ATP + H(+) = adenosine 5'-phosphosulfate + diphosphate [RHEA:18133]
